(R,R)-butane-2,3-diol biosynthesis in Latilactobacillus fuchuensis

Class: Polyol metabolism. Proteins placed by automatic annotation (unreviewed entries).

Sub-pathway: (R,R)-butane-2,3-diol from pyruvate
Step 2 of 3: acetolactate decarboxylase (EC 4.1.1.5). Genes: LFUMFP_250013 (A0A2N9DVH9)
  (2S)-2-acetolactate + H(+) = (R)-acetoin + CO2 [RHEA:21580]
